Target: Adgrg1
Organism: Mus musculus (translated from human by orthology)
Identifier: Q8K209
Protein name: Adhesion G protein-coupled receptor G1

Regulation collected from pathway and interaction resources:
- Col3a1 (Collagen alpha-1(III) chain) activates Adgrg1 [CellChatDB, CellPhoneDB, ICELLNET, SIGNOR; PMID 31462748, 21768377, 28968187, 22238662]
- Tgm2 (Protein-glutamine gamma-glutamyltransferase 2) activates Adgrg1 [CellChatDB, CellPhoneDB, CellTalkDB, Cellinker, Fantom5, HPMR, ICELLNET, Ramilowski2015, Wang, connectomeDB2020, iTALK; PMID 31462748, 16757564, 28968187]
- Adgrg1 (Adhesion G protein-coupled receptor G1) activates Adgrg1 [SIGNOR; PMID 24949629]
- Gast (Gastrin) acts on Adgrg1 [CellChatDB, CellPhoneDB; PMID 31462748]
- Foxp3 (Forkhead box protein P3) regulates transcription of Adgrg1 [HTRIdb; PMID 20554955]
- Rfx1 (MHC class II regulatory factor RFX1) induces transcription of Adgrg1 [ExTRI, HOCOMOCO, JASPAR, NTNU.Curated, ReMap, DoRothEA confidence C; PMID 24531968]
- Znf263 (Zinc finger protein 263) regulates transcription of Adgrg1 [ENCODE-proximal, PAZAR, ReMap, DoRothEA confidence B; PMID 19887448]